# Caprolactam degradation - Rhodovulum sp. P5
KEGG pathway rhc00930
Organism: Rhodovulum sp. P5 (Prokaryotes > Bacteria > Alphaproteobacteria > Rhodovulum)
Genes are placed on KEGG's reference pathway by orthology. The organism may not use every step.
Class: Metabolism > Xenobiotics biodegradation and metabolism

Reactions
- 5-Carboxy-2-pentenoyl-CoA => (3S)-3-Hydroxyadipyl-CoA. 5-Carboxy-2-pentenoyl-CoA + H2O <=> (3S)-3-Hydroxyadipyl-CoA (R06942, EC 4.2.1.17). Catalysed by 3-hydroxyacyl-CoA dehydrogenase / enoyl-CoA hydratase / 3-hydroxybutyryl-CoA epimerase: RGUI_0920.
- (3S)-3-Hydroxyadipyl-CoA => 3-Oxoadipyl-CoA. (3S)-3-Hydroxyadipyl-CoA + NAD+ <=> 3-Oxoadipyl-CoA + NADH + H+ (R06941, EC 1.1.1.35). Catalysed by 3-hydroxyacyl-CoA dehydrogenase / enoyl-CoA hydratase / 3-hydroxybutyryl-CoA epimerase: RGUI_0920.
